Hippo signaling pathway - multiple species - Epinephelus lanceolatus (giant grouper)
KEGG pathway ely04392
Organism: Epinephelus lanceolatus (giant grouper) (Eukaryotes > Animals > Fishes > other Teleostei)
Derived from the reference map by orthology, which does not show that the pathway is active here.
Class: Environmental Information Processing > Signal transduction

Interactions and regulation (reference wiring, genes placed by orthology):
* Key: -> activation, -| inhibition, => induced expression, =| repressed expression, --- binding, -+- dissociation, ..> indirect effect, -/- lost interaction, ... state change.
* rassf1/117256835 [RASSF1] -> stk3
* stk3 -> lats2/lats1; mob1a/117269981 [MOB1] (phosphorylation)
* lats2/lats1 -| yap1/117267389 [YAP1] (phosphorylation)
* rassf6 -| stk3
* fat4/117259597 [FAT4] -> the complex of wwc1 + nf2a/nf2b + frmd6/zgc:172136 (indirect effect)
* csnk1e/117268524 [CSNK1E] -> the complex of wwc1 + nf2a/nf2b + frmd6/zgc:172136 (indirect effect)
* wwc1 -> the complex of sav1 + stk3 (indirect effect)
* rassf4a/rassf2b -| stk3
* ajuba/wtip/limd1a -| sav1; lats2/lats1
* yap1/117267389 [YAP1] --- tead1b group (tead1b, tead3b, tead3a, tead4, tead1a)
* fat4/117259597 [FAT4] -> the complex of wwc1 + nf2a/nf2b (indirect effect)
* csnk1e/117268524 [CSNK1E] -> the complex of wwc1 + nf2a/nf2b (indirect effect)
* wwc1 -> the complex of sav1 + stk3 (indirect effect)
* lats2/lats1 -| yap1/117267389 [YAP1]
* pak1 -> tead1b group (indirect effect)

Genes:
* pak1 (117259726): serine/threonine-protein kinase PAK 1 [K04409; EC 2.7.11.1]
* stk3 (117263866): serine/threonine-protein kinase 3 [K04412]
* mob1a (117252404): MOB kinase activator 1 [K06685]
* 117269981: MOB kinase activator 1 [K06685]
* lats2 (117251193): serine/threonine-protein kinase LATS2 [K08791; EC 2.7.11.1]
* lats1 (117270910): serine/threonine-protein kinase LATS1 isoform X1 [K08791; EC 2.7.11.1]
* csnk1e (117247435): casein kinase I [K08960; EC 2.7.11.1]
* 117268524: casein kinase I [K08960; EC 2.7.11.1]
* tead1b (117246837): transcriptional enhancer factor TEF-1 isoform X1 [K09448]
* tead3b (117256984): TEA domain family member 3 b isoform X1 [K09448]
* tead3a (117258675): transcriptional enhancer factor TEF-5 isoform X1 [K09448]
* tead4 (117261606): transcriptional enhancer factor TEF-3-like isoform X1 [K09448]
* tead1a (117262782): transcriptional enhancer factor TEF-1a [K09448]
* 117256835: Ras association domain-containing protein 1 [K09850]
* rassf1 (117257369): Ras association domain-containing protein 1 [K09850]
* rassf4a (117248452): Ras association domain-containing protein 2/4 [K09851]
* rassf2b (117252698): Ras association domain-containing protein 2/4 [K09851]
* rassf6 (117269224): Ras association domain-containing protein 6 [K09854]
* 117259597: protocadherin Fat 4 [K16669]
* fat4 (117260612): protocadherin Fat 4 [K16669]
* ajuba (117246440): LIM domain-containing protein [K16682]
* wtip (117258158): LIM domain-containing protein [K16682]
* limd1a (117265863): LIM domain-containing protein [K16682]
* nf2a (117253030): merlin [K16684]
* nf2b (117268593): merlin [K16684]
* wwc1 (117267738): protein KIBRA [K16685]
* sav1 (117267657): scaffold protein salvador [K16686]
* yap1 (117259966): transcriptional coactivator YAP1 [K16687]
* 117267389: transcriptional coactivator YAP1 [K16687]
* zgc:172136 (117247932): FERM domain-containing protein 6 [K16821]
* frmd6 (117267486): FERM domain-containing protein 6 [K16822]
